RNA biosynthesis > DNA-dependent RNA polymerase complexes > RNA polymerase I complex
Cucumis sativus, MapMan bin assignment (MapMan store resource 536)

Identifier: 15.1.1
Parent bin: RNA biosynthesis > DNA-dependent RNA polymerase complexes
Child terms with annotated genes: RNA biosynthesis > DNA-dependent RNA polymerase complexes > RNA polymerase I complex > subunit NRPA1 (1); RNA biosynthesis > DNA-dependent RNA polymerase complexes > RNA polymerase I complex > subunit NRPA2 (1); RNA biosynthesis > DNA-dependent RNA polymerase complexes > RNA polymerase I complex > subunit NRPA3 (1); RNA biosynthesis > DNA-dependent RNA polymerase complexes > RNA polymerase I complex > subunit NRPA5 (3); RNA biosynthesis > DNA-dependent RNA polymerase complexes > RNA polymerase I complex > subunit NRPA7 (1); RNA biosynthesis > DNA-dependent RNA polymerase complexes > RNA polymerase I complex > subunit NRPA9 (1); RNA biosynthesis > DNA-dependent RNA polymerase complexes > RNA polymerase I complex > subunit NRPA11 (2)

RNA biosynthesis > DNA-dependent RNA polymerase complexes > RNA polymerase I complex > subunit NRPA1 (1):
- csav3_3g039160

RNA biosynthesis > DNA-dependent RNA polymerase complexes > RNA polymerase I complex > subunit NRPA2 (1):
- csav3_6g035750

RNA biosynthesis > DNA-dependent RNA polymerase complexes > RNA polymerase I complex > subunit NRPA3 (1):
- csav3_3g004150

RNA biosynthesis > DNA-dependent RNA polymerase complexes > RNA polymerase I complex > subunit NRPA5 (3):
csav3_6g015700, csav3_7g027130, csav3_1g046360

RNA biosynthesis > DNA-dependent RNA polymerase complexes > RNA polymerase I complex > subunit NRPA7 (1):
csav3_3g045700

RNA biosynthesis > DNA-dependent RNA polymerase complexes > RNA polymerase I complex > subunit NRPA9 (1):
csav3_2g024260

RNA biosynthesis > DNA-dependent RNA polymerase complexes > RNA polymerase I complex > subunit NRPA11 (2):
csav3_1g013120, csav3_1g035860
